One subsystem of ecModel_batch_curated (Yeast-Species-GEMs, ec_Tetrapisispora_phaffii_GEM), a genome-scale metabolic model of Tetrapisispora phaffii: 8 reactions and 2 genes.

1. phosphatidylinositol 3-kinase (1-16:0, 2-16:1), vacuolar membrane (No1)
   1-phosphatidyl-1D-myo-inositol (1-16:0, 2-16:1) [vacuolar membrane] + ATP [vacuolar membrane] + 0.00035088 prot_G8BNG8 [cytoplasm] + 0.00035088 prot_G8BRK8 [cytoplasm] → H+ [vacuolar membrane] + ADP [vacuolar membrane] + 1-phosphatidyl-1D-myo-inositol 3-phosphate (1-16:0, 2-16:1) [vacuolar membrane]
   Genes: G8BNG8_TETPH and G8BRK8_TETPH

2. phosphatidylinositol 3-kinase (1-16:1, 2-16:1), vacuolar membrane (No1)
   ATP [vacuolar membrane] + 1-phosphatidyl-1D-myo-inositol (1-16:1, 2-16:1) [vacuolar membrane] + 0.00035088 prot_G8BNG8 [cytoplasm] + 0.00035088 prot_G8BRK8 [cytoplasm] → H+ [vacuolar membrane] + ADP [vacuolar membrane] + 1-phosphatidyl-1D-myo-inositol 3-phosphate (1-16:1, 2-16:1) [vacuolar membrane]
   Genes: G8BNG8_TETPH and G8BRK8_TETPH

3. phosphatidylinositol 3-kinase (1-18:0, 2-16:1), vacuolar membrane (No1)
   ATP [vacuolar membrane] + 1-phosphatidyl-1D-myo-inositol (1-18:0, 2-16:1) [vacuolar membrane] + 0.00035088 prot_G8BNG8 [cytoplasm] + 0.00035088 prot_G8BRK8 [cytoplasm] → H+ [vacuolar membrane] + ADP [vacuolar membrane] + 1-phosphatidyl-1D-myo-inositol 3-phosphate (1-18:0, 2-16:1) [vacuolar membrane]
   Genes: G8BNG8_TETPH and G8BRK8_TETPH

4. phosphatidylinositol 3-kinase (1-18:1, 2-16:1), vacuolar membrane (No1)
   ATP [vacuolar membrane] + 1-phosphatidyl-1D-myo-inositol (1-18:1, 2-16:1) [vacuolar membrane] + 0.00035088 prot_G8BNG8 [cytoplasm] + 0.00035088 prot_G8BRK8 [cytoplasm] → H+ [vacuolar membrane] + ADP [vacuolar membrane] + 1-phosphatidyl-1D-myo-inositol 3-phosphate (1-18:1, 2-16:1) [vacuolar membrane]
   Genes: G8BNG8_TETPH and G8BRK8_TETPH

5. phosphatidylinositol 3-kinase (1-16:0, 2-18:1), vacuolar membrane (No1)
   ATP [vacuolar membrane] + 1-phosphatidyl-1D-myo-inositol (1-16:0, 2-18:1) [vacuolar membrane] + 0.00035088 prot_G8BNG8 [cytoplasm] + 0.00035088 prot_G8BRK8 [cytoplasm] → H+ [vacuolar membrane] + ADP [vacuolar membrane] + 1-phosphatidyl-1D-myo-inositol 3-phosphate (1-16:0, 2-18:1) [vacuolar membrane]
   Genes: G8BNG8_TETPH and G8BRK8_TETPH

6. phosphatidylinositol 3-kinase (1-16:1, 2-18:1), vacuolar membrane (No1)
   ATP [vacuolar membrane] + 1-phosphatidyl-1D-myo-inositol (1-16:1, 2-18:1) [vacuolar membrane] + 0.00035088 prot_G8BNG8 [cytoplasm] + 0.00035088 prot_G8BRK8 [cytoplasm] → H+ [vacuolar membrane] + ADP [vacuolar membrane] + 1-phosphatidyl-1D-myo-inositol 3-phosphate (1-16:1, 2-18:1) [vacuolar membrane]
   Genes: G8BNG8_TETPH and G8BRK8_TETPH

7. phosphatidylinositol 3-kinase (1-18:0, 2-18:1), vacuolar membrane (No1)
   ATP [vacuolar membrane] + 1-phosphatidyl-1D-myo-inositol (1-18:0, 2-18:1) [vacuolar membrane] + 0.00035088 prot_G8BNG8 [cytoplasm] + 0.00035088 prot_G8BRK8 [cytoplasm] → H+ [vacuolar membrane] + ADP [vacuolar membrane] + 1-phosphatidyl-1D-myo-inositol 3-phosphate (1-18:0, 2-18:1) [vacuolar membrane]
   Genes: G8BNG8_TETPH and G8BRK8_TETPH

8. phosphatidylinositol 3-kinase (1-18:1, 2-18:1), vacuolar membrane (No1)
   ATP [vacuolar membrane] + 1-phosphatidyl-1D-myo-inositol (1-18:1, 2-18:1) [vacuolar membrane] + 0.00035088 prot_G8BNG8 [cytoplasm] + 0.00035088 prot_G8BRK8 [cytoplasm] → H+ [vacuolar membrane] + ADP [vacuolar membrane] + 1-phosphatidyl-1D-myo-inositol 3-phosphate (1-18:1, 2-18:1) [vacuolar membrane]
   Genes: G8BNG8_TETPH and G8BRK8_TETPH

Subsystem: Autophagy - other